(R)-mevalonate biosynthesis in Hyphopichia burtonii NRRL Y-1933

Class: Metabolic intermediate biosynthesis. Proteins placed by automatic annotation (unreviewed entries).

Sub-pathway: (R)-mevalonate from acetyl-CoA
Step 3 of 3: hydroxymethylglutaryl-CoA reductase (NADPH) (EC 1.1.1.34). Genes: HYPBUDRAFT_116506 (A0A1E4RQD7)
  (R)-mevalonate + 2 NADP(+) + CoA = (3S)-3-hydroxy-3-methylglutaryl-CoA + 2 NADPH + 2 H(+) [RHEA:15989]
